meningioma
Mus musculus, Rat Genome Database disease ontology annotations

A central nervous system cancer that are manifested in the central nervous system and arise from the arachnoid cap cells of the arachnoid villi in the meninges.

Identifier: DOID:3565
Synonyms: meningiomas; meningiomatoses; meningiomatosis; meningothelial cell tumor; multiple meningioma; multiple meningiomas
Parent terms: is a central nervous system cancer; is a Nerve Tissue Neoplasms; is a Vascular Tissue Neoplasms; is a Meningeal Neoplasms
Child terms with annotated genes: clear cell meningioma (1); familial meningioma (16); meninges sarcoma (1)
Evidence codes: ISO sequence orthology

Genes annotated directly (41):
- Alad (aminolevulinate, delta-, dehydratase): ISO from CTD PMID:16140629
- Pten (phosphatase and tensin homolog): ISO from CTD PMID:12085208; ISO from ClinVar PMID:12085208
- Cst3 (cystatin C): ISO from CTD PMID:19747051
- Xrcc1 (X-ray repair complementing 1): susceptibility, ISO PMID:18330515
- Fat3 (FAT atypical cadherin 3): ISO from ClinVar PMID:35101336
- Sufu (SUFU negative regulator of hedgehog signaling): ISO from ClinVar PMID:35101336
- Arhgap28 (Rho GTPase activating protein 28): severity, ISO PMID:19885562
- Mllt10 (myeloid/lymphoid or mixed-lineage leukemia; translocated to, 10): ISO from CTD PMID:21804547
- Spon2 (spondin 2, extracellular matrix protein): severity, ISO PMID:19885562
- Extl3 (exostosin-like glycosyltransferase 3): ISO from ClinVar PMID:28492532
- Smarce1 (SWI/SNF related BAF chromatin remodeling complex subunit E1): ISO from ClinVar PMID:17576681; ISO PMID:29409008; ISO from CTD PMID:35681054
- Nf1 (neurofibromin 1): ISO from ClinVar PMID:10094256
- Rab44 (RAB44, member RAS oncogene family): ISO from ClinVar PMID:35101336
- Tert (telomerase reverse transcriptase): ISO from ClinVar PMID:35101336
- Akt1 (Akt serine/threonine kinase 1): ISO from ClinVar PMID:17611497; ISO from CTD PMID:23334667
- Klf4 (Kruppel-like transcription factor 4 (gut)): ISO from ClinVar PMID:35101336
- Dnmt3a (DNA methyltransferase 3A): ISO from ClinVar PMID:11836534
- Traf7 (TNF receptor-associated factor 7): ISO from ClinVar PMID:23348505
- Smarcb1 (SWI/SNF related BAF chromatin remodeling complex subunit B1): ISO PMID:22038540; ISO from ClinVar PMID:23906836
- Xrcc3 (X-ray repair complementing 3): susceptibility, ISO PMID:18330515
- Smo (smoothened, frizzled class receptor): ISO from CTD PMID:23334667
- Ctsl (cathepsin L): ISO from CTD PMID:19747051
- Csmd3 (CUB and Sushi multiple domains 3): ISO from ClinVar PMID:35101336
- Tnrc6a (trinucleotide repeat containing 6a): ISO from ClinVar PMID:35101336
- Mtrr (5-methyltetrahydrofolate-homocysteine methyltransferase reductase): susceptibility, ISO PMID:18483342
- Kmt2d (lysine (K)-specific methyltransferase 2D): disease progression, ISO PMID:26240495
- Pdgfb (platelet derived growth factor subunit B): ISO from ClinVar
- Cstb (cystatin B): ISO from CTD PMID:19747051
- Pgr (progesterone receptor): ISO from CTD PMID:19731987
- Epb41l3 (erythrocyte membrane protein band 4.1 like 3): ISO PMID:10888600
- Nf2 (neurofibromin 2): ISO from ClinVar PMID:12000789; ISO PMID:16398473; ISO from CTD PMID:23334667; 1 more
- Dnmt1 (DNA methyltransferase 1): ISO from ClinVar
- Mn1 (Mn1 proto-oncogene, transcriptional regulator): ISO PMID:16398473; ISO PMID:7731706
- Trp53 (transformation related protein 53): ISO from ClinVar PMID:12759240
- Hgf (hepatocyte growth factor): disease progression, ISO PMID:12115353
- Bap1 (Brca1 associated protein 1): ISO from CTD PMID:25231345
- Kmt2c (lysine (K)-specific methyltransferase 2C): ISO from ClinVar PMID:27993330
- Hes1 (hes family bHLH transcription factor 1): ISO from CTD PMID:21127729
- Gstm3 (glutathione S-transferase, mu 3): ISO PMID:16598069
- Gpx3 (glutathione peroxidase 3): severity, ISO PMID:19885562
- Gstm5 (glutathione S-transferase, mu 5): ISO PMID:16598069

Further genes annotated to more specific terms (5):
Fndc3b, Lztr1, Recql4, Rara, Cdkn2a
